Circadian entrainment - Gorilla gorilla gorilla (western lowland gorilla)
KEGG pathway ggo04713
Organism: Gorilla gorilla gorilla (western lowland gorilla) (Eukaryotes > Animals > Mammals > Primates)
Genes are placed on KEGG's reference pathway by orthology. The organism may not use every step.
Class: Organismal Systems > Environmental adaptation

Circadian entrainment is a fundamental property by which the period of the internal biological clock is entrained by recurring exogenous signals, such that the organism's endocrine and behavioral rhythms are synchronized to environmental cues. In mammals, a master clock is located in the suprachiasmatic nuclei (SCN) of the hypothalamus and may synchronize circadian oscillators in peripheral tissues. Light signal is the dominant synchronizer for master SCN clock. Downstream from the retina, glutamate and PACAP are released and trigger the activation of signal transduction cascades, including CamKII and nNOS activity, cAMP- and cGMP-dependent protein kinases, and mitogen-activated protein kinase (MAPK). Of non-photic entrainment, important phase shifting capabilities have been found for melatonin, which inhibits light-induced phase shifts through inhibition of adenylate cyclase (AC). Multiple entrainment pathways converge into CREB regulation. In turn, phosphorylated CREB activates clock gene expression.

Interactions and regulation (reference wiring, genes placed by orthology)
* Key: -> activation, -| inhibition, => induced expression, =| repressed expression, --- binding, -+- dissociation, ..> indirect effect, -/- lost interaction, ... state change.
* ITPR1/ITPR3 is linked to NOS1 and CALM2 group (CALM2, CALML4, CALM1, CALML5, CALML3, CALM3, CALML6, 101140627 [CALM]) via Calcium cation
* CALM2 group -> CAMK2D group (CAMK2D, CAMK2G, CAMK2B, CAMK2A)
* CAMK2D group -> NOS1 (phosphorylation)
* CAMK2D group -> MAPK3/MAPK1 (indirect effect)
* NOS1 is linked to MAPK3/MAPK1 and RASD1 via Nitric oxide
* NOS1 --- NOS1AP
* NOS1AP --- RASD1
* RASD1 -> GNAI3 group (GNAI3, GNAI2, GNAI1, GNAO1, GNB1, GNB2, GNB3, GNB4, GNB5, GNG2, GNG3, GNG4, GNG5, GNG5B, GNG7, GNG8, GNG10, GNG11, GNG14, GNG12, GNG13, GNGT1, GNGT2, 109027862 [GNG5], 115936218 [GNG5], 109023336 [GNG10], 109028453 [GNG10])
* GNAI3 group -> MAPK3/MAPK1 (indirect effect)
* MAPK3/MAPK1 -> RPS6KA5 (phosphorylation)
* RPS6KA5 -> CREB1 (phosphorylation)
* CREB1 => PER1/PER2/PER3; FOS
* RYR1/RYR2/RYR3 is linked to NOS1 and CALM2 group via Calcium cation
* L-Glutamate is linked to GRIA1 group (GRIA1, GRIA2, GRIA3, GRIA4) and GRIN1 group (GRIN1, GRIN2A, GRIN2B, GRIN2C, GRIN2D) (relation type not given)
* GRIN1 group is linked to NOS1 and CALM2 group via Calcium cation
* GRIN1 group -> CACNA1G/CACNA1H/CACNA1I (indirect effect)
* CACNA1G/CACNA1H/CACNA1I is linked to NOS1 and CALM2 group via Calcium cation
* GRIA1 group -> GRIN1 group (indirect effect)
* GRIN1 group -> CACNA1C/CACNA1D (indirect effect)
* CACNA1C/CACNA1D is linked to CALM2 group and NOS1 via Calcium cation
* NOS1 is linked to GUCY1A1 group (GUCY1A1, GUCY1A2, GUCY1B1, 101128425 [GUCY1B]) via Nitric oxide
* GUCY1A1 group is linked to PRKG1/PRKG2 via 3',5'-Cyclic GMP
* PRKG1/PRKG2 -> CREB1 (indirect effect)
* ADCYAP1 -> ADCYAP1R1
* ADCYAP1R1 -> GNAS group (GNAS, GNB1, GNB2, GNB3, GNB4, GNB5, GNG2, GNG3, GNG4, GNG5, GNG5B, GNG7, GNG8, GNG10, GNG11, GNG14, GNG12, GNG13, GNGT1, GNGT2, 101132215 [GNAS], 109027862 [GNG5], 115936218 [GNG5], 109023336 [GNG10], 109028453 [GNG10])
* GNAS group -> ADCY1 group (ADCY1, ADCY2, ADCY3, ADCY4, ADCY5, ADCY6, ADCY7, ADCY8, ADCY9, ADCY10)
* ADCY1 group is linked to PRKACB/PRKACG/PRKACA via 3',5'-Cyclic AMP
* PRKACB/PRKACG/PRKACA -> CREB1 (phosphorylation)
* PRKACB/PRKACG/PRKACA -> RPS6KA5 (indirect effect)
* ADCYAP1R1 -> GNAS/101132215 [GNAS]
* GNAS/101132215 [GNAS] -> ADCY1 group
* GNAS/101132215 [GNAS] -+- GNB1 group (GNB1, GNB2, GNB3, GNB4, GNB5, GNG2, GNG3, GNG4, GNG5, GNG5B, GNG7, GNG8, GNG10, GNG11, GNG14, GNG12, GNG13, GNGT1, GNGT2, 109027862 [GNG5], 115936218 [GNG5], 109023336 [GNG10], 109028453 [GNG10])
* GNB1 group -> MAPK3/MAPK1 (indirect effect)
* RASD1 -| GNB1 group; PRKACB/PRKACG/PRKACA (indirect effect)
* Melatonin is linked to MTNR1B and MTNR1A (relation type not given)
* MTNR1B -> GNAI2 group (GNAI3, GNAI2, GNAI1, GNB1, GNB2, GNB3, GNB4, GNB5, GNG2, GNG3, GNG4, GNG5, GNG5B, GNG7, GNG8, GNG10, GNG11, GNG14, GNG12, GNG13, GNGT1, GNGT2, 109027862 [GNG5], 115936218 [GNG5], 109023336 [GNG10], 109028453 [GNG10]); GNAQ group (GNAQ, GNB1, GNB2, GNB3, GNB4, GNB5, GNG2, GNG3, GNG4, GNG5, GNG5B, GNG7, GNG8, GNG10, GNG11, GNG14, GNG12, GNG13, GNGT1, GNGT2, 109027862 [GNG5], 115936218 [GNG5], 109023336 [GNG10], 109028453 [GNG10])
* GNAI2 group -| ADCY1 group
* GNAQ group -> PLCB3 group (PLCB3, PLCB2, PLCB1, PLCB4)
* PLCB3 group is linked to PRKCA/PRKCB/PRKCG via Diacylglycerol
* MTNR1A -> GNAI2 group
* GNAI2 group -> KCNJ3 group (KCNJ3, KCNJ6, KCNJ9, KCNJ5)

Genes
* CALM2 (101139013): calmodulin-2 isoform X1 [K02183]
* CALML4 (101139397): calmodulin-like protein 4 isoform X1 [K02183]
* 101140627: calmodulin-2-like [K02183]
* CALM1 (101149474): calmodulin-1 [K02183]
* CALML5 (101151113): calmodulin-like protein 5 [K02183]
* CALML3 (101151475): calmodulin-like protein 3 [K02183]
* CALM3 (129528583): calmodulin-3 [K02183]
* CALML6 (129532589): calmodulin-like protein 6 isoform X1 [K02183]
* PER2 (101136580): period circadian protein homolog 2 [K02633]
* PRKCA (101124828): protein kinase [K02677; EC 2.7.11.13]
* MTNR1A (101143706): melatonin receptor type 1A [K04285]
* MTNR1B (101127447): melatonin receptor type 1B [K04286]
* PRKACB (101134260): cAMP-dependent protein kinase catalytic subunit beta isoform X1 [K04345; EC 2.7.11.11]
* PRKACG (101151469): cAMP-dependent protein kinase catalytic subunit gamma [K04345; EC 2.7.11.11]
* PRKACA (129528907): cAMP-dependent protein kinase catalytic subunit alpha isoform X1 [K04345; EC 2.7.11.11]
* GNG14 (101139427): LOW QUALITY PROTEIN: putative guanine nucleotide-binding protein G(I)/G(S)/G(O) subunit gamma-14 [K04347]
* GNG12 (101147632): guanine nucleotide-binding protein G(I)/G(S)/G(O) subunit gamma-12 [K04347]
* MAPK3 (101135988): LOW QUALITY PROTEIN: mitogen-activated protein kinase 3 [K04371; EC 2.7.11.24]
* MAPK1 (101140164): mitogen-activated protein kinase 1 [K04371; EC 2.7.11.24]
* FOS (101127590): proto-oncogene c-Fos [K04379]
* RPS6KA5 (101152851): ribosomal protein S6 kinase alpha-5 isoform X1 [K04445; EC 2.7.11.1]
* CAMK2D (101134676): calcium/calmodulin-dependent protein kinase type II subunit delta isoform X29 [K04515; EC 2.7.11.17]
* CAMK2G (101136547): calcium/calmodulin-dependent protein kinase type II subunit gamma isoform X1 [K04515; EC 2.7.11.17]
* CAMK2B (101148194): calcium/calmodulin-dependent protein kinase type II subunit beta isoform X1 [K04515; EC 2.7.11.17]
* CAMK2A (101153594): calcium/calmodulin-dependent protein kinase type II subunit alpha isoform X1 [K04515; EC 2.7.11.17]
* GNAO1 (101150695): guanine nucleotide-binding protein G(o) subunit alpha isoform X1 [K04534]
* GNB1 (101154353): guanine nucleotide-binding protein G(I)/G(S)/G(T) subunit beta-1 [K04536]
* GNB2 (101139939): guanine nucleotide-binding protein G(I)/G(S)/G(T) subunit beta-2 [K04537]
* GNB4 (101146603): guanine nucleotide-binding protein subunit beta-4 [K04538]
* GNB5 (101145049): guanine nucleotide-binding protein subunit beta-5 [K04539]
* GNG3 (101153772): guanine nucleotide-binding protein G(I)/G(S)/G(O) subunit gamma-3 [K04540]
* GNG4 (101141949): guanine nucleotide-binding protein G(I)/G(S)/G(O) subunit gamma-4 [K04541]
* GNG5 (101138742): guanine nucleotide-binding protein G(I)/G(S)/G(O) subunit gamma-5 isoform X2 [K04542]
* GNG5B (109024751): guanine nucleotide-binding protein G(I)/G(S)/G(O) subunit gamma-5 [K04542]
* 109027862: guanine nucleotide-binding protein G(I)/G(S)/G(O) subunit gamma-5 [K04542]
* 115936218: guanine nucleotide-binding protein G(I)/G(S)/G(O) subunit gamma-5 [K04542]
* GNG7 (101140639): guanine nucleotide-binding protein G(I)/G(S)/G(O) subunit gamma-7 [K04543]
* GNG8 (129528587): guanine nucleotide-binding protein G(I)/G(S)/G(O) subunit gamma-8 [K04544]
* GNG10 (101148095): guanine nucleotide-binding protein G(I)/G(S)/G(O) subunit gamma-10 [K04545]
* 109023336: guanine nucleotide-binding protein G(I)/G(S)/G(O) subunit gamma-10 [K04545]
* 109028453: guanine nucleotide-binding protein G(I)/G(S)/G(O) subunit gamma-10 [K04545]
* GNG11 (101139938): guanine nucleotide-binding protein G(I)/G(S)/G(O) subunit gamma-11 [K04546]
* GNG13 (101133147): guanine nucleotide-binding protein G(I)/G(S)/G(O) subunit gamma-13 [K04547]
* GNGT1 (101139212): guanine nucleotide-binding protein G(T) subunit gamma-T1 [K04548]
* GNGT2 (101134560): guanine nucleotide-binding protein G(I)/G(S)/G(O) subunit gamma-T2 [K04549]
* ADCYAP1R1 (101145323): pituitary adenylate cyclase-activating polypeptide type I receptor isoform X4 [K04587]
* GNAI3 (101125616): guanine nucleotide-binding protein G(i) subunit alpha [K04630]
* GNAI2 (101150178): guanine nucleotide-binding protein G(I) subunit alpha-2 isoform X1 [K04630]
* GNAI1 (101154597): guanine nucleotide-binding protein G(i) subunit alpha-1 [K04630]
* 101132215: neuroendocrine secretory protein 55 [K04632]
* GNAS (109023045): guanine nucleotide-binding protein G(s) subunit alpha isoform X10 [K04632]
* GNAQ (101149651): guanine nucleotide-binding protein G(q) subunit alpha [K04634]
* CACNA1C (101134060): voltage-dependent L-type calcium channel subunit alpha-1C isoform X1 [K04850]
* CACNA1D (101140987): voltage-dependent L-type calcium channel subunit alpha-1D [K04851]
* CACNA1G (101136486): voltage-dependent T-type calcium channel subunit alpha-1G isoform X1 [K04854]
* CACNA1H (101142368): voltage-dependent T-type calcium channel subunit alpha-1H isoform X1 [K04855]
* CACNA1I (101143618): voltage-dependent T-type calcium channel subunit alpha-1I [K04856]
* ITPR1 (101151145): inositol 1,4,5-trisphosphate receptor type 1 isoform X1 [K04958]
* ITPR3 (101124725): inositol 1,4,5-trisphosphate receptor type 3 isoform X6 [K04960]
* RYR1 (101143735): ryanodine receptor 1 [K04961]
* RYR2 (101152456): ryanodine receptor 2 isoform X1 [K04962]
* RYR3 (101140612): ryanodine receptor 3 [K04963]
* KCNJ3 (101147418): G protein-activated inward rectifier potassium channel 1 isoform X1 [K04997]
* KCNJ5 (101150659): G protein-activated inward rectifier potassium channel 4 [K04999]
* KCNJ6 (101141898): G protein-activated inward rectifier potassium channel 2 [K05000]
* KCNJ9 (101143654): G protein-activated inward rectifier potassium channel 3 isoform X1 [K05002]
* GRIA1 (101145558): glutamate receptor 1 isoform X2 [K05197]
* GRIA2 (101146262): glutamate receptor 2 isoform X3 [K05198]
* GRIA3 (101128020): glutamate receptor 3 isoform X1 [K05199]
* GRIA4 (101140968): glutamate receptor 4 isoform X7 [K05200]
* GRIN1 (101146203): glutamate receptor ionotropic, NMDA 1 isoform X1 [K05208]
* GRIN2A (101124569): glutamate receptor ionotropic, NMDA 2A isoform X2 [K05209]
* GRIN2B (101127573): glutamate receptor ionotropic, NMDA 2B [K05210]
* GRIN2C (101146970): glutamate receptor ionotropic, NMDA 2C [K05211]
* GRIN2D (101128942): glutamate receptor ionotropic, NMDA 2D [K05212]
* ADCYAP1 (101149139): pituitary adenylate cyclase-activating polypeptide isoform X1 [K05262]
* PLCB3 (101129357): 1-phosphatidylinositol 4,5-bisphosphate phosphodiesterase beta-3 [K05858; EC 3.1.4.11]
* PLCB2 (101140350): 1-phosphatidylinositol 4,5-bisphosphate phosphodiesterase beta-2 isoform X1 [K05858; EC 3.1.4.11]
* PLCB1 (101153613): 1-phosphatidylinositol 4,5-bisphosphate phosphodiesterase beta-1 isoform X1 [K05858; EC 3.1.4.11]
* PLCB4 (101154323): 1-phosphatidylinositol 4,5-bisphosphate phosphodiesterase beta-4 [K05858; EC 3.1.4.11]
* CREB1 (101144410): cyclic AMP-responsive element-binding protein 1 isoform X4 [K05870]
* PRKG1 (101148943): cGMP-dependent protein kinase 1 isoform X1 [K07376; EC 2.7.11.12]
* GNB3 (101134530): guanine nucleotide-binding protein G(I)/G(S)/G(T) subunit beta-3 [K07825]
* GNG2 (109025414): guanine nucleotide-binding protein G(I)/G(S)/G(O) subunit gamma-2 isoform X1 [K07826]
* RASD1 (101128698): RAS, dexamethasone-induced Ras-related protein 1 [K07843]
* ADCY1 (101125943): adenylate cyclase type 1 [K08041; EC 4.6.1.1]
* ADCY2 (101141389): adenylate cyclase type 2 [K08042; EC 4.6.1.1]
* ADCY3 (101144031): adenylate cyclase type 3 isoform X4 [K08043; EC 4.6.1.1]
* ADCY4 (101125890): adenylate cyclase type 4 isoform X1 [K08044; EC 4.6.1.1]
* ADCY5 (101150181): adenylate cyclase type 5 isoform X2 [K08045; EC 4.6.1.1]
* ADCY6 (101139873): adenylate cyclase type 6 [K08046; EC 4.6.1.1]
* ADCY7 (101126268): adenylate cyclase type 7 isoform X1 [K08047; EC 4.6.1.1]
* ADCY8 (101142672): adenylate cyclase type 8 isoform X1 [K08048; EC 4.6.1.1]
* ADCY9 (101145410): adenylate cyclase type 9 [K08049; EC 4.6.1.1]
* ADCY10 (101137507): adenylate cyclase type 10 [K11265; EC 4.6.1.1]
* GUCY1A1 (101139175): guanylate cyclase soluble subunit alpha-1 isoform X1 [K12318; EC 4.6.1.2]
* GUCY1A2 (101146114): guanylate cyclase soluble subunit alpha-2 [K12318; EC 4.6.1.2]
* 101128425: LOW QUALITY PROTEIN: guanylate cyclase soluble subunit beta-2-like [K12319; EC 4.6.1.2]
* GUCY1B1 (101141380): guanylate cyclase soluble subunit beta-1 isoform X1 [K12319; EC 4.6.1.2]
* NOS1 (101147071): nitric oxide synthase, brain [K13240; EC 1.14.13.39]
* NOS1AP (101133928): uncharacterized protein C1orf226 homolog isoform X2 [K16513]
* PRKG2 (101139285): cGMP-dependent protein kinase 2 isoform X1 [K19477; EC 2.7.11.12]
* PRKCB (101150691): protein kinase [K19662; EC 2.7.11.13]
* PRKCG (101139074): protein kinase [K19663; EC 2.7.11.13]
* PER1 (101144689): period circadian protein homolog 1 isoform X1 [K21944]
* PER3 (101132704): period circadian protein homolog 3 isoform X1 [K21945]
